Organism: Batrachochytrium dendrobatidis JAM81. Proteins placed by automatic annotation (unreviewed entries).

Sub-pathway: dimethylallyl diphosphate from isopentenyl diphosphate
Step 1 of 1: isopentenyl-diphosphate Delta-isomerase (EC 5.3.3.2). Genes: BATDEDRAFT_87989 (F4P1J2)
  isopentenyl diphosphate = dimethylallyl diphosphate [RHEA:23284]

Pathway: dimethylallyl diphosphate biosynthesis (isoprenoid biosynthesis) in Batrachochytrium dendrobatidis JAM81.
